One subsystem of phaeogem Laminaria digitata MALE, a genome-scale metabolic model of Laminaria digitata: 3 reactions and 12 genes.

reaction | equation | compartment | EC | gene rule | PMID
RXN-13443 | (5Z,8Z,11Z,14Z,17Z)-3-oxodocosapentaenoyl-CoA + NAD(P)H + H+ -> (3R,5Z,8Z,11Z,14Z,17Z)-3-hydroxydocosapentaenoyl-CoA + NAD(P)+ | cytosol | - | (L_digitata_M_contig31575_1_1 and L_digitata_M_contig9129_1_1) or (L_digitata_M_contig133_10_2) or (L_digitata_M_contig31575_1_1) or (L_digitata_M_contig9129_1_1) or (L_digitata_M_contig137044_1_1 and L_digitata_M_contig102354_1_1) or (L_digitata_M_contig2715_2_2) or (L_digitata_M_contig52129_1_1) | -
RXN-13444 | (3R,5Z,8Z,11Z,14Z,17Z)-3-hydroxydocosapentaenoyl-CoA -> (2E,7Z,10Z,13Z,16Z,19Z)-docosahexaenoyl-CoA + H2O | cytosol | - | (L_digitata_M_contig11946_1_1) or (L_digitata_M_contig61052_2_1) or (L_digitata_M_contig71218_1_1) | -
RXN-13445 | (2E,7Z,10Z,13Z,16Z,19Z)-docosahexaenoyl-CoA + a reduced two electron carrier -> (7Z,10Z,13Z,16Z,19Z)-docosapentaenoyl-CoA + an oxidized electron carrier | cytosol | - | (L_digitata_M_contig4433_1_1) or (L_digitata_M_contig60999_1_1) | -

Genes: L_digitata_M_contig31575_1_1, L_digitata_M_contig9129_1_1, L_digitata_M_contig133_10_2, L_digitata_M_contig137044_1_1, L_digitata_M_contig102354_1_1, L_digitata_M_contig2715_2_2, L_digitata_M_contig52129_1_1, L_digitata_M_contig11946_1_1, L_digitata_M_contig61052_2_1, L_digitata_M_contig71218_1_1, L_digitata_M_contig4433_1_1, L_digitata_M_contig60999_1_1

Subsystem: docosahexaenoate biosynthesis IV (4-desaturase, mammals)